Organism: Schrenkiella parvula
Source: MapMan bin assignment (PLAZA 5.0)

Genes assigned to this bin (3):
- Sp7g27420
- Sp3g32950
- Sp7g27430

MapMan bin: Nucleotide metabolism > pyrimidines > catabolism > cytidine deaminase
Identifier: 6.2.4.2
Parent bin: Nucleotide metabolism > pyrimidines > catabolism
